Pathway: Valine, leucine and isoleucine biosynthesis - Lacticaseibacillus rhamnosus GG
KEGG pathway lrg00290
Organism: Lacticaseibacillus rhamnosus GG (Prokaryotes > Bacteria > Bacilli > Lacticaseibacillus)
Genes are placed on KEGG's reference pathway by orthology. The organism may not use every step.
Class: Metabolism > Amino acid metabolism

## Reactions
Pyruvate => (S)-2-Acetolactate. (S)-2-Acetolactate + CO2 <=> 2 Pyruvate (R00226, EC 2.2.1.6). Catalysed by acetolactate synthase I/II/III large subunit: LRHM_1822.
3-Methyl-2-oxobutanoic acid => L-Valine. L-Valine + 2-Oxoglutarate <=> 3-Methyl-2-oxobutanoic acid + L-Glutamate (R01214, EC 2.6.1.42). Catalysed by branched-chain amino acid aminotransferase: LRHM_1950.
2-Oxobutanoate => (S)-2-Aceto-2-hydroxybutanoate. Pyruvate + 2-Oxobutanoate <=> (S)-2-Aceto-2-hydroxybutanoate + CO2 (R08648, EC 2.2.1.6). Catalysed by acetolactate synthase I/II/III large subunit: LRHM_1822.
(S)-3-Methyl-2-oxopentanoic acid => L-Isoleucine. L-Isoleucine + 2-Oxoglutarate <=> (S)-3-Methyl-2-oxopentanoic acid + L-Glutamate (R02199, EC 2.6.1.42). Catalysed by branched-chain amino acid aminotransferase: LRHM_1950.
L-Leucine <=> 4-Methyl-2-oxopentanoate. L-Leucine + 2-Oxoglutarate <=> 4-Methyl-2-oxopentanoate + L-Glutamate (R01090, EC 2.6.1.42). Catalysed by branched-chain amino acid aminotransferase: LRHM_1950.
